Protoheme biosynthesis in Mycobacterium timonense

Class: Porphyrin-containing compound metabolism. Proteins placed by automatic annotation (unreviewed entries).

Member: coproporphyrinogen III oxidase (coproporphyrin-forming) (EC 1.3.3.15). Genes: hemY (MTIM_26510, A0A7I9Z7E9)
  coproporphyrinogen III + 3 O2 = coproporphyrin III + 3 H2O2 [RHEA:43436]
Member: coproporphyrin ferrochelatase (EC 4.99.1.9). Genes: hemH (MTIM_23820, A0A7I9Z6G7)
  Fe-coproporphyrin III + 2 H(+) = coproporphyrin III + Fe(2+) [RHEA:49572]
